Terpenoid backbone biosynthesis - Metabacillus hrfriensis
KEGG pathway mhrf00900
Organism: Metabacillus hrfriensis (Prokaryotes > Bacteria > Bacilli > Metabacillus)
Genes are placed on KEGG's reference pathway by orthology. The organism may not use every step.
Only part of this genome's gene assignments is listed here.
Class: Metabolism > Metabolism of terpenoids and polyketides

[C5 isoprenoid biosynthesis, non-mevalonate pathway (module M00096, complete in this genome)]
(1) D-Glyceraldehyde 3-phosphate + Pyruvate <=> 1-Deoxy-D-xylulose 5-phosphate. Pyruvate + D-Glyceraldehyde 3-phosphate <=> 1-Deoxy-D-xylulose 5-phosphate + CO2 (R05636, EC 2.2.1.7). Catalysed by 1-deoxy-D-xylulose-5-phosphate synthase: dxs (QLQ22_17465).
(2) 1-Deoxy-D-xylulose 5-phosphate => 2-C-Methyl-D-erythritol 4-phosphate. 2-C-Methyl-D-erythritol 4-phosphate + NADP+ <=> 1-Deoxy-D-xylulose 5-phosphate + NADPH + H+ (R05688, EC 1.1.1.267). Catalysed by 1-deoxy-D-xylulose-5-phosphate reductoisomerase: dxr (QLQ22_11190).
(3) 2-C-Methyl-D-erythritol 4-phosphate => 4-(Cytidine 5'-diphospho)-2-C-methyl-D-erythritol. Reaction R05633.
(4) 4-(Cytidine 5'-diphospho)-2-C-methyl-D-erythritol => 2-Phospho-4-(cytidine 5'-diphospho)-2-C-methyl-D-erythritol. 4-(Cytidine 5'-diphospho)-2-C-methyl-D-erythritol + ATP <=> 2-Phospho-4-(cytidine 5'-diphospho)-2-C-methyl-D-erythritol + ADP (R05634, EC 2.7.1.148). Catalysed by 4-diphosphocytidyl-2-C-methyl-D-erythritol kinase: ispE (QLQ22_00315).
(5) 2-Phospho-4-(cytidine 5'-diphospho)-2-C-methyl-D-erythritol => 2-C-Methyl-D-erythritol 2,4-cyclodiphosphate. 2-Phospho-4-(cytidine 5'-diphospho)-2-C-methyl-D-erythritol <=> 2-C-Methyl-D-erythritol 2,4-cyclodiphosphate + CMP (R05637, EC 4.6.1.12). Catalysed by 2-C-methyl-D-erythritol 2,4-cyclodiphosphate synthase: ispF (QLQ22_00625).
(6) 2-C-Methyl-D-erythritol 2,4-cyclodiphosphate => 1-Hydroxy-2-methyl-2-butenyl 4-diphosphate. 2-C-Methyl-D-erythritol 2,4-cyclodiphosphate + 2 Reduced ferredoxin <=> 1-Hydroxy-2-methyl-2-butenyl 4-diphosphate + H2O + 2 Oxidized ferredoxin (R08689, EC 1.17.7.1). Catalysed by (E)-4-hydroxy-3-methylbut-2-enyl-diphosphate synthase: ispG (QLQ22_17905). Alternatively: 1-Hydroxy-2-methyl-2-butenyl 4-diphosphate + H2O + Oxidized flavodoxin <=> 2-C-Methyl-D-erythritol 2,4-cyclodiphosphate + Reduced flavodoxin (R10859, EC 1.17.7.3). Catalysed by (E)-4-hydroxy-3-methylbut-2-enyl-diphosphate synthase: ispG.
(7) 1-Hydroxy-2-methyl-2-butenyl 4-diphosphate => Isopentenyl diphosphate. Reaction R05884.
(8) Isopentenyl diphosphate <=> Dimethylallyl diphosphate (R01123, EC 5.3.3.2). Catalysed by isopentenyl-diphosphate Delta-isomerase: fni (QLQ22_16730).

[Further reactions]
  Acetyl-CoA <=> Acetoacetyl-CoA. 2 Acetyl-CoA <=> CoA + Acetoacetyl-CoA (R00238, EC 2.3.1.9). Catalysed by acetyl-CoA C-acetyltransferase: QLQ22_10085.

[Modules complete in this genome]
  C5 isoprenoid biosynthesis, non-mevalonate pathway (M00096)
